A KEGG organism pathway
Organism: Candidatus Enterococcus dunnyi 9D6_DIV0238
Genes are placed on KEGG's reference pathway by orthology. The organism may not use every step.
Only part of this genome's gene assignments is listed here.

## Reactions
- D-Mannose => D-Mannose 6-phosphate. Protein N(pi)-phospho-L-histidine + D-Mannose <=> Protein histidine + D-Mannose 6-phosphate (R02630, EC 2.7.1.191). Catalysed by mannose PTS system EIID component: A5889_001689.

Name of this pathway: Fructose and mannose metabolism - Candidatus Enterococcus dunnyi 9D6_DIV0238
KEGG pathway edun00051
Class: Metabolism > Carbohydrate metabolism
